Clusters of the STRING functional association network
Organism: Ustilaginoidea virens

Cytoplasmic dynein complex: UV8b_7866, UV8b_8286, UV8b_6794, UV8b_4276, UV8b_1806
Mixed, incl. Small GTPase binding, and RTA1 like protein: UV8b_7926, UV8b_5169, UV8b_6760, UV8b_6538, UV8b_6825, UV8b_5669, UV8b_5170, UV8b_6703, UV8b_3861, UV8b_3567, UV8b_3778, UV8b_2832, UV8b_2217, UV8b_3554, UV8b_3352, UV8b_3300, UV8b_2798, UV8b_2044, UV8b_2020, UV8b_196, UV8b_2860, UV8b_1386, UV8b_738, UV8b_132, UV8b_197, UV8b_614, UV8b_293, UV8b_199, UV8b_947, UV8b_309
Mixed, incl. Actomyosin contractile ring assembly, and RTA1 like protein: UV8b_7926, UV8b_5169, UV8b_6760, UV8b_6538, UV8b_5669, UV8b_5170, UV8b_6703, UV8b_3861, UV8b_3567, UV8b_2832, UV8b_2217, UV8b_3352, UV8b_2798, UV8b_2044, UV8b_2020, UV8b_196, UV8b_1386, UV8b_738, UV8b_132, UV8b_197, UV8b_199, UV8b_947, UV8b_309
Mixed, incl. Actomyosin contractile ring assembly, and RasGAP C-terminus: UV8b_7926, UV8b_6760, UV8b_5669, UV8b_3567, UV8b_2217, UV8b_3352, UV8b_2044, UV8b_2020, UV8b_196, UV8b_1386, UV8b_132, UV8b_197, UV8b_199, UV8b_947, UV8b_309
Mixed, incl. Actomyosin contractile ring assembly, and RasGAP C-terminus: UV8b_7926, UV8b_6760, UV8b_5669, UV8b_196, UV8b_1386, UV8b_132, UV8b_197, UV8b_199, UV8b_947, UV8b_309
Actomyosin contractile ring assembly, and Actin filament polymerization: UV8b_7926, UV8b_6760, UV8b_196, UV8b_197, UV8b_309
Mixed, incl. RTA1 like protein, and Glycerone-phosphate O-acyltransferase activity: UV8b_5169, UV8b_6538, UV8b_5170, UV8b_6703, UV8b_3861
Mixed, incl. Oxidoreductase family, NAD-binding Rossmann fold, and Regulation of telomere maintenance via telomerase: UV8b_6825, UV8b_3778, UV8b_3554, UV8b_3300, UV8b_2860, UV8b_614, UV8b_293
RHOD GTPase cycle, and Rho (Ras homology) subfamily of Ras-like small GTPases: UV8b_7194, UV8b_6227, UV8b_5871, UV8b_6169, UV8b_5843, UV8b_5671, UV8b_5207, UV8b_4823, UV8b_2371, UV8b_3608, UV8b_1842, UV8b_1973, UV8b_1733, UV8b_1615, UV8b_860, UV8b_1255, UV8b_428, UV8b_771
CD28 dependent Vav1 pathway, and GTPase-activator protein for Rho-like GTPases: UV8b_7194, UV8b_6227, UV8b_5843, UV8b_5671, UV8b_4823, UV8b_2371, UV8b_3608, UV8b_1842, UV8b_1733, UV8b_860, UV8b_428, UV8b_771
GTPase-activator protein for Rho-like GTPases, and Rho (Ras homology) subfamily of Ras-like small GTPases: UV8b_7194, UV8b_5843, UV8b_5671, UV8b_2371, UV8b_3608, UV8b_771
Mixed, incl. Regulation of alternative mRNA splicing, via spliceosome, and Fungal specific transcription factor domain: UV8b_8026, UV8b_6202, UV8b_7426, UV8b_6359, UV8b_4997, UV8b_1822, UV8b_2803, UV8b_557, UV8b_2658, UV8b_2274, UV8b_246, UV8b_734
Mixed, incl. P-body assembly, and Palmitoyl hydrolase activity: UV8b_8026, UV8b_6359, UV8b_1822, UV8b_2803, UV8b_557
Mixed, incl. Sterol binding, and Helix loop helix domain: UV8b_8161, UV8b_7528, UV8b_7434, UV8b_7116, UV8b_6773, UV8b_8417, UV8b_8116, UV8b_7619, UV8b_7879, UV8b_7894, UV8b_5789, UV8b_5851, UV8b_5815, UV8b_7161, UV8b_7433, UV8b_7203, UV8b_4921, UV8b_3985, UV8b_6084, UV8b_5026, UV8b_3807, UV8b_5697, UV8b_3708, UV8b_4545, UV8b_1379, UV8b_3984, UV8b_1212, UV8b_2055, UV8b_1044, UV8b_1446, UV8b_1521, UV8b_2365, UV8b_1632, UV8b_1306
Mixed, incl. Oxysterol-binding protein , and Haemolysin-III related: UV8b_8161, UV8b_7434, UV8b_7116, UV8b_6773, UV8b_8417, UV8b_8116, UV8b_7879, UV8b_7894, UV8b_5789, UV8b_5815, UV8b_7433, UV8b_7203, UV8b_6084, UV8b_3708, UV8b_1379, UV8b_2055, UV8b_2365, UV8b_1632, UV8b_1306
Mixed, incl. Oxysterol-binding protein , and Haemolysin-III related: UV8b_8161, UV8b_7116, UV8b_6773, UV8b_8417, UV8b_8116, UV8b_7894, UV8b_5789, UV8b_5815, UV8b_7203, UV8b_3708, UV8b_1379, UV8b_2055, UV8b_2365, UV8b_1306
Oxysterol-binding protein , and Endoplasmic reticulum-plasma membrane tethering: UV8b_8161, UV8b_6773, UV8b_8417, UV8b_5789, UV8b_5815, UV8b_3708, UV8b_2055
Haemolysin-III related, and Oxysterol binding: UV8b_7894, UV8b_7203, UV8b_1379, UV8b_2365, UV8b_1306
Helix loop helix domain, and Sterol binding: UV8b_7528, UV8b_5851, UV8b_7161, UV8b_4921, UV8b_5026, UV8b_3807, UV8b_5697, UV8b_4545, UV8b_1212, UV8b_1446
Sterol-sensing domain of SREBP cleavage-activation, and Helix loop helix domain: UV8b_7161, UV8b_5026, UV8b_4545, UV8b_1212, UV8b_1446
CD28 dependent Vav1 pathway, and PB1 domain: UV8b_6227, UV8b_4823, UV8b_1842, UV8b_860, UV8b_428
Cytosolic ribosome: UV8b_8262, UV8b_7910, UV8b_7671, UV8b_6822, UV8b_6536, UV8b_7599, UV8b_5829, UV8b_5558, UV8b_4895, UV8b_5363, UV8b_5842, UV8b_5015, UV8b_4423, UV8b_6118, UV8b_6639, UV8b_5757, UV8b_5364, UV8b_5470, UV8b_4264, UV8b_5271, RPS0, UV8b_4769, UV8b_3341, UV8b_2811, UV8b_3356, UV8b_2906, UV8b_2535, UV8b_5313, UV8b_2560, UV8b_2665, UV8b_2311, UV8b_3718, UV8b_3121, UV8b_1777, UV8b_2536, UV8b_2596, UV8b_1702, UV8b_1509, UV8b_1480, UV8b_582, UV8b_3176, UV8b_2304, UV8b_3114, UV8b_2070, UV8b_1814, UV8b_969, UV8b_1775, UV8b_1694, UV8b_603, UV8b_608, UV8b_1581, UV8b_1582, UV8b_1991, UV8b_714, UV8b_739, UV8b_1508, UV8b_129, UV8b_581
Cytosolic large ribosomal subunit: UV8b_8262, UV8b_6536, UV8b_7599, UV8b_5558, UV8b_5363, UV8b_5015, UV8b_5757, UV8b_5364, UV8b_5470, UV8b_5271, UV8b_4769, UV8b_3341, UV8b_2811, UV8b_3356, UV8b_2535, UV8b_5313, UV8b_2560, UV8b_2665, UV8b_2311, UV8b_3718, UV8b_3121, UV8b_1777, UV8b_2596, UV8b_1702, UV8b_1509, UV8b_1480, UV8b_3176, UV8b_2304, UV8b_3114, UV8b_1814, UV8b_1694, UV8b_603, UV8b_608, UV8b_1582, UV8b_1991, UV8b_739, UV8b_129
Cytosolic large ribosomal subunit: UV8b_8262, UV8b_6536, UV8b_7599, UV8b_5558, UV8b_5015, UV8b_5757, UV8b_5364, UV8b_5271, UV8b_4769, UV8b_3341, UV8b_3356, UV8b_2535, UV8b_2560, UV8b_2665, UV8b_2311, UV8b_3718, UV8b_3121, UV8b_1777, UV8b_1702, UV8b_1509, UV8b_1480, UV8b_2304, UV8b_3114, UV8b_1814, UV8b_1694, UV8b_603, UV8b_608, UV8b_1582, UV8b_1991, UV8b_739, UV8b_129
Cytosolic large ribosomal subunit: UV8b_8262, UV8b_6536, UV8b_7599, UV8b_5015, UV8b_5757, UV8b_5364, UV8b_5271, UV8b_4769, UV8b_3341, UV8b_3356, UV8b_2560, UV8b_2311, UV8b_3121, UV8b_1777, UV8b_1702, UV8b_1509, UV8b_1480, UV8b_2304, UV8b_1814, UV8b_1694, UV8b_603, UV8b_608, UV8b_1582, UV8b_1991, UV8b_739, UV8b_129
Cytosolic large ribosomal subunit: UV8b_6536, UV8b_5015, UV8b_5757, UV8b_5364, UV8b_5271, UV8b_4769, UV8b_3341, UV8b_2311, UV8b_3121, UV8b_1694, UV8b_603, UV8b_1582, UV8b_1991, UV8b_739, UV8b_129
Cytosolic large ribosomal subunit: UV8b_6536, UV8b_5015, UV8b_5757, UV8b_5364, UV8b_2311, UV8b_1694, UV8b_603, UV8b_1582, UV8b_1991, UV8b_129
Cytosolic large ribosomal subunit: UV8b_5271, UV8b_4769, UV8b_3341, UV8b_3121, UV8b_739
Cytosolic large ribosomal subunit: UV8b_8262, UV8b_7599, UV8b_3356, UV8b_2560, UV8b_1777, UV8b_1702, UV8b_1509, UV8b_1480, UV8b_2304, UV8b_1814, UV8b_608
Mixed, incl. Ribosomal protein L5, and Ribosomal protein L4/L1 family: UV8b_5558, UV8b_2535, UV8b_2665, UV8b_3718, UV8b_3114
Mixed, incl. Small GTPase Rho, and Rho protein signal transduction: UV8b_5871, UV8b_6169, UV8b_5207, UV8b_1973, UV8b_1615, UV8b_1255
Cytosolic small ribosomal subunit, and Ribosomal protein S13/S18: UV8b_7910, UV8b_7671, UV8b_5829, UV8b_4895, UV8b_5842, UV8b_4423, UV8b_6118, UV8b_6639, UV8b_4264, RPS0, UV8b_2906, UV8b_582, UV8b_969, UV8b_1775, UV8b_1581, UV8b_1508, UV8b_581
Cytosolic small ribosomal subunit: UV8b_7671, UV8b_5842, UV8b_6118, UV8b_4264, RPS0, UV8b_2906, UV8b_582, UV8b_969, UV8b_1775, UV8b_1581, UV8b_1508, UV8b_581
Mixed, incl. Ribosomal_S15, and Ribosomal protein S13/S18: UV8b_7910, UV8b_5829, UV8b_4895, UV8b_4423, UV8b_6639
Mixed, incl. rRNA transport, and Ribosomal protein S10p/S20e: UV8b_7751, UV8b_5416, UV8b_2661, UV8b_1745, UV8b_413
Mixed, incl. Cellular response to arsenic-containing substance, and Regulation of translational termination: UV8b_5111, UV8b_4899, UV8b_3926, UV8b_3368, UV8b_4110
Translation preinitiation complex, and Eukaryotic translation initiation factor 4F complex: UV8b_8224, UV8b_8353, TIF35, UV8b_8268, UV8b_5770, TIF32, TIF34, INT6, UV8b_4531, UV8b_5768, UV8b_3827, UV8b_3522, UV8b_4749, UV8b_2635, UV8b_2212, UV8b_4530, PRT1, UV8b_1594, UV8b_1808, UV8b_3820, UV8b_3575, HCR1, UV8b_3034, UV8b_1804, UV8b_401, NIP1, UV8b_1181, UV8b_404
Eukaryotic 48S preinitiation complex: UV8b_8224, UV8b_8353, TIF35, UV8b_8268, UV8b_5770, TIF32, TIF34, INT6, UV8b_4531, UV8b_2212, UV8b_4530, PRT1, UV8b_3820, UV8b_3575, HCR1, NIP1, UV8b_1181, UV8b_404
Eukaryotic translation initiation factor 3 complex: UV8b_8224, UV8b_8353, TIF35, TIF32, TIF34, INT6, UV8b_2212, UV8b_4530, PRT1, UV8b_3820, HCR1, NIP1, UV8b_1181
Eukaryotic translation initiation factor 3 complex: UV8b_8224, UV8b_8353, TIF35, TIF34, INT6, UV8b_2212, PRT1, UV8b_3820
